Methionine and cysteine metabolism in Selenomonas infelix ATCC 43532
Subsystem of AGORA2 Selenomonas infelix ATCC 43532, a genome-scale metabolic model of Selenomonas infelix ATCC 43532, version 2.01. It holds 16 reactions and 12 genes.

reaction | equation | compartment | EC | gene rule | PMID
Adenosylhomocysteinase | S-Adenosyl-L-homocysteine + Water ⇌ Adenosine + L-homocysteine | cytosol | 3.3.1.1 | HMPREF9334_RS02715 | -
O-Acetyl-L-homoserine acetate-lyase | O-Acetyl-L-homoserine + Reduced thioredoxin + thiosulfate(2-) ⇌ Acetate + proton + L-homocysteine + Sulfite + Oxidized thioredoxin | cytosol | 2.5.1.49 | HMPREF9334_RS05480 | -
cysteine synthase (Thiosulfate) | O-Acetyl-L-serine + Reduced thioredoxin + thiosulfate(2-) ⇌ Acetate + L-cysteine + proton + Sulfite + Oxidized thioredoxin | cytosol | 2.5.1.47 | HMPREF9334_RS09055 | -
Cysteine Desulfhydrase | L-cysteine + Water → Hydrogen sulfide + Ammonium + Pyruvate | cytosol | 4.4.1.1 | HMPREF9334_RS09105 | -
O-acetylhomoserine (thiol)-lyase | O-Acetyl-L-homoserine + Hydrogen sulfide → Acetate + proton + L-homocysteine | cytosol | 2.5.1.49 | HMPREF9334_RS05480 | -
5-MethyltetrahydrofolateL-homocysteine S-methyltransferase | 5-Methyltetrahydrofolate + L-homocysteine ⇌ proton + L-methionine + 5,6,7,8-Tetrahydrofolate | cytosol | 2.1.1.13 | HMPREF9334_RS06105 or HMPREF9334_RS06110 | -
Methionine Adenosyltransferase | ATP + Water + L-methionine → S-Adenosyl-L-methionine + hydrogenphosphate + Diphosphate | cytosol | 2.5.1.6 | HMPREF9334_RS07605 | -
L-methionine-S-oxide reductase, reversible | L-Methionine Sulfoxide + Reduced thioredoxin ⇌ Water + L-methionine + Oxidized thioredoxin | cytosol | 1.8.4.13, 1.8.4.14 | HMPREF9334_RS08780 or HMPREF9334_RS10475 | -
cysteine synthase | O-Acetyl-L-serine + Hydrogen sulfide → Acetate + L-cysteine + proton | cytosol | 2.5.1.47 | HMPREF9334_RS09055 | -
O-Acetyl-L-homoserine succinate-lyase (adding cysteine) | O-Acetyl-L-homoserine + L-cysteine → Acetate + L-cystathionine + proton | cytosol | 2.5.1.48 | HMPREF9334_RS09110 | -
cystathionine b-lyase | L-cystathionine + Water → L-homocysteine + Ammonium + Pyruvate | cytosol | 4.4.1.8 | HMPREF9334_RS09105 | -
O-succinylhomoserine lyase reversible | L-cysteine + O-Succinyl-L-homoserine ⇌ L-cystathionine + proton + Succinate | cytosol | 4.2.99.9 | HMPREF9334_RS09110 | -
O-succinylhomoserine lyase (H2S), irreversible | Hydrogen sulfide + O-Succinyl-L-homoserine → proton + L-homocysteine + Succinate | cytosol | 4.2.99.9 | HMPREF9334_RS05480 | -
homoserine O-succinyltransferase | L-homoserine + Succinyl-CoA → Coenzyme A + O-Succinyl-L-homoserine | cytosol | 2.3.1.46 | HMPREF9334_RS08130 | -
O-succinylhomoserine lyase (elimination) | Water + O-Succinyl-L-homoserine → 2-Oxobutanoate + proton + Ammonium + Succinate | cytosol | - | HMPREF9334_RS09110 | -
Serine acetyltransferase (EC 2.3.1.30) | Acetyl-CoA + L-serine → O-Acetyl-L-serine + Coenzyme A | cytosol | 2.3.1.30 | HMPREF9334_RS00225 | -